A KEGG organism pathway
Organism: Rhodococcus qingshengii (Prokaryotes > Bacteria > Actinomycetota > Rhodococcus)
The steps and any description are KEGG's general ones. This genome's genes are matched to them by orthology.

## Reactions
* L-Selenocysteine => L-Alanine + Hydrogen selenide. L-Selenocysteine + Reduced acceptor <=> Hydrogen selenide + L-Alanine + Acceptor (R03599, EC 4.4.1.16). Catalysed by cysteine desulfurase / selenocysteine lyase: C1M55_15245, C1M55_21770.
* Selenate => Adenylyl selenate. ATP + Selenate <=> Diphosphate + Adenylyl selenate (R04929, EC 2.7.7.4). Catalysed by bifunctional enzyme CysN/CysC: cysC (C1M55_00660), C1M55_08370, cysC (C1M55_19540); sulfate adenylyltransferase subunit 1: C1M55_18485; sulfate adenylyltransferase subunit 2: C1M55_00665, C1M55_08365, C1M55_18480, C1M55_19545.
* Se-Methyl-L-selenocysteine => Methaneselenol. Se-Methyl-L-selenocysteine + H2O <=> Pyruvate + Ammonia + Methaneselenol (R09366, EC 4.4.1.1). Catalysed by cystathionine gamma-lyase: C1M55_12605.
* L-Selenocysteine => L-Selenocystathionine. O-Phosphorylhomoserine + L-Selenocysteine <=> L-Selenocystathionine + Orthophosphate (R04944, EC 2.5.1.48). Catalysed by cystathionine gamma-synthase: C1M55_21045.
* Selenohomocysteine => L-Selenomethionine. Selenohomocysteine + 5-Methyltetrahydropteroyltri-L-glutamate <=> L-Selenomethionine + Tetrahydropteroyltri-L-glutamate (R09365, EC 2.1.1.13, 2.1.1.14). Catalysed by 5-methyltetrahydrofolate--homocysteine methyltransferase: metH (C1M55_15895); 5-methyltetrahydropteroyltriglutamate--homocysteine methyltransferase: C1M55_07985, C1M55_23730.
* L-Selenomethionine => Methaneselenol. L-Selenomethionine + H2O <=> Methaneselenol + Ammonia + 2-Oxobutanoate (R04770, EC 4.4.1.1). Catalysed by cystathionine gamma-lyase: C1M55_12605.
* L-Selenomethionine => Selenomethionyl-tRNA(Met). ATP + L-Selenomethionine + tRNA(Met) <=> AMP + Diphosphate + Selenomethionyl-tRNA(Met) (R04773, EC 6.1.1.10). Catalysed by methionyl-tRNA synthetase: C1M55_22000.
* L-Selenocysteine => L-Selenocystathionine. O-Succinyl-L-homoserine + L-Selenocysteine <=> L-Selenocystathionine + Succinate (R04946, EC 2.5.1.48). Catalysed by cystathionine gamma-synthase: C1M55_21045.
* Selenite => Hydrogen selenide. Hydrogen selenide + 3 NADP+ + 3 H2O <=> Selenite + 3 NADPH + 5 H+ (R03596, EC 1.8.1.9). Catalysed by thioredoxin reductase (NADPH): C1M55_19920, C1M55_29830, trxB (C1M55_30705).
* Methylselenic acid => Methaneselenol. 2 NADPH + 2 H+ + Methylselenic acid <=> 2 NADP+ + 2 H2O + Methaneselenol (R09372, EC 1.8.1.9). Catalysed by thioredoxin reductase (NADPH): C1M55_19920, C1M55_29830, trxB.

The pathway described above: Selenocompound metabolism - Rhodococcus qingshengii
KEGG pathway rqi00450
Class: Metabolism > Metabolism of other amino acids
